1-deoxy-D-xylulose 5-phosphate biosynthesis in Sanguibacter gelidistatuariae

Class: Metabolic intermediate biosynthesis. Proteins placed by automatic annotation (unreviewed entries).

Sub-pathway: 1-deoxy-D-xylulose 5-phosphate from D-glyceraldehyde 3-phosphate and pyruvate
Step 1 of 1: 1-deoxy-D-xylulose-5-phosphate synthase (EC 2.2.1.7). Genes: dxs (SAMN05216410_2707, A0A1G6RJQ2)
  D-glyceraldehyde 3-phosphate + pyruvate + H(+) = 1-deoxy-D-xylulose 5-phosphate + CO2 [RHEA:12605]
